L-histidine biosynthesis in Sandarakinorhabdus cyanobacteriorum

Class: Amino-acid biosynthesis. Proteins placed by automatic annotation (unreviewed entries).

Sub-pathway: L-histidine from 5-phospho-alpha-D-ribose 1-diphosphate
Step 1 of 9: ATP phosphoribosyltransferase (EC 2.4.2.17). Genes: hisG (CHU93_08105, A0A255YJA1)
  1-(5-phospho-beta-D-ribosyl)-ATP + diphosphate = 5-phospho-alpha-D-ribose 1-diphosphate + ATP [RHEA:18473]
Step 2 of 9: phosphoribosyl-ATP diphosphatase (EC 3.6.1.31). Genes: hisE (CHU93_06470, A0A255YNG7)
  1-(5-phospho-beta-D-ribosyl)-ATP + H2O = 1-(5-phospho-beta-D-ribosyl)-5'-AMP + diphosphate + H(+) [RHEA:22828]
Step 3 of 9: phosphoribosyl-AMP cyclohydrolase (EC 3.5.4.19); phosphoribosyl-ATP diphosphatase (EC 3.6.1.31). Genes: hisI (CHU93_11180, A0A255YCY6)
  1-(5-phospho-beta-D-ribosyl)-5'-AMP + H2O = 1-(5-phospho-beta-D-ribosyl)-5-[(5-phospho-beta-D-ribosylamino)methylideneamino]imidazole-4-carboxamide [RHEA:20049]
  1-(5-phospho-beta-D-ribosyl)-ATP + H2O = 1-(5-phospho-beta-D-ribosyl)-5'-AMP + diphosphate + H(+) [RHEA:22828]
Step 4 of 9: 1-(5-phosphoribosyl)-5-[(5-phosphoribosylamino)methylideneamino]imidazole-4-carboxamide isomerase (EC 5.3.1.16). Genes: hisA (CHU93_06460, A0A255YQ98)
  1-(5-phospho-beta-D-ribosyl)-5-[(5-phospho-beta-D-ribosylamino)methylideneamino]imidazole-4-carboxamide = 5-[(5-phospho-1-deoxy-D-ribulos-1-ylimino)methylamino]-1-(5-phospho-beta-D-ribosyl)imidazole-4-carboxamide [RHEA:15469]
Step 5 of 9: imidazole glycerol-phosphate synthase (EC 4.3.2.10). Genes: hisF (CHU93_06465, A0A255YNH5)
  5-[(5-phospho-1-deoxy-D-ribulos-1-ylimino)methylamino]-1-(5-phospho-beta-D-ribosyl)imidazole-4-carboxamide + L-glutamine = D-erythro-1-(imidazol-4-yl)glycerol 3-phosphate + 5-amino-1-(5-phospho-beta-D-ribosyl)imidazole-4-carboxamide + L-glutamate + H(+) [RHEA:24793]
Step 5 of 9: imidazole glycerol-phosphate synthase (EC 4.3.2.10); glutaminase (EC 3.5.1.2). Genes: hisH (CHU93_06455, A0A255YNK7)
  5-[(5-phospho-1-deoxy-D-ribulos-1-ylimino)methylamino]-1-(5-phospho-beta-D-ribosyl)imidazole-4-carboxamide + L-glutamine = D-erythro-1-(imidazol-4-yl)glycerol 3-phosphate + 5-amino-1-(5-phospho-beta-D-ribosyl)imidazole-4-carboxamide + L-glutamate + H(+) [RHEA:24793]
  L-glutamine + H2O = L-glutamate + NH4(+) [RHEA:15889]
Step 6 of 9: imidazoleglycerol-phosphate dehydratase (EC 4.2.1.19). Genes: hisB (CHU93_06450, A0A255YQ41)
  D-erythro-1-(imidazol-4-yl)glycerol 3-phosphate = 3-(imidazol-4-yl)-2-oxopropyl phosphate + H2O [RHEA:11040]
Step 7 of 9: histidinol-phosphate transaminase (EC 2.6.1.9). Genes: hisC (CHU93_05600, A0A255YPC5)
  L-histidinol phosphate + 2-oxoglutarate = 3-(imidazol-4-yl)-2-oxopropyl phosphate + L-glutamate [RHEA:23744]
Step 9 of 9: histidinol dehydrogenase (EC 1.1.1.23). Genes: hisD (CHU93_08100, A0A255YJE1)
  L-histidinol + 2 NAD(+) + H2O = L-histidine + 2 NADH + 3 H(+) [RHEA:20641]
